EIF3D: predicted functional interactions
Reactome functional interaction network. Organism: Homo sapiens.

EIF3D has a predicted functional interaction (classifier score) with EIF3CL (0.99), RACK1 (0.89), RPL35 (0.91).